Organism: Desulfosporosinus lacus DSM 15449. Proteins placed by automatic annotation (unreviewed entries).

Sub-pathway: IMP from hypoxanthine
Step 1 of 1: hypoxanthine phosphoribosyltransferase (EC 2.4.2.8). Genes: SAMN02746098_02242 (A0A1M5Y4N0)
  GMP + diphosphate = guanine + 5-phospho-alpha-D-ribose 1-diphosphate [RHEA:25424]
  IMP + diphosphate = hypoxanthine + 5-phospho-alpha-D-ribose 1-diphosphate [RHEA:17973]

Pathway: IMP biosynthesis via salvage pathway (purine metabolism) in Desulfosporosinus lacus DSM 15449.
